Alanine, aspartate and glutamate metabolism in unclassified Alistipes (metagenomic species pangenome msp_0335)
Subsystem of Gut microbiome atlas model msp_0335, a genome-scale metabolic model of unclassified Alistipes (metagenomic species pangenome msp_0335). It holds 17 reactions.
The model file names no subsystems; reactions are grouped by the subsystem or pathway that their identifiers have in BiGG, VMH, KEGG or MetaCyc, so a group may be only a fragment of its pathway.

reaction | equation | compartment | EC | gene rule | PMID
rxn00200: 2-Oxoglutaramate amidohydrolase | H2O + 2-Oxoglutaramate => NH3 + 2-Oxoglutarate | cytosol | 3.5.1.3 | - | -
rxn00085: L-Glutamate:NADP+ oxidoreductase (transaminating) | NADPH + 2-Oxoglutarate + L-Glutamine + H+ => NADP + 2 L-Glutamate | cytosol | 1.4.1.13 | - | -
rxn00187: L-Glutamate:ammonia ligase (ADP-forming) | ATP + NH3 + L-Glutamate => ADP + Phosphate + L-Glutamine + H+ | cytosol | 6.3.1.2 | - | -
rxn00189: L-Glutamine amidohydrolase | H2O + L-Glutamine => NH3 + L-Glutamate | cytosol | 3.5.1.2, 3.5.1.38, 6.3.5.5 | - | -
rxn00194: L-Glutamate 1-carboxy-lyase | L-Glutamate + H+ => CO2 + GABA | cytosol | 4.1.1.15, 4.1.1.19 | - | -
rxn01204: 4-Aminobutanoate:2-oxoglutarate aminotransferase | 2-Oxoglutarate + GABA <=> L-Glutamate + 4-Oxobutanoate | cytosol | 2.6.1.19 | - | -
rxn00416: L-aspartate:L-glutamine amido-ligase (AMP-forming) | H2O + ATP + L-Aspartate + L-Glutamine => PPi + AMP + L-Glutamate + L-Asparagine | cytosol | 6.3.5.4 | - | -
rxn00342: L-Asparagine amidohydrolase | H2O + L-Asparagine => NH3 + L-Aspartate | cytosol | 3.5.1.1, 3.5.1.38 | - | -
rxn00262: L-Aspartic acid:oxygen oxidoreductase (deaminating) | H2O + O2 + L-Aspartate => NH3 + H2O2 + Oxaloacetate | cytosol | 1.4.3.2, 1.4.3.16 | - | -
rxn00340: L-Aspartate:ammonia ligase (AMP-forming) | ATP + NH3 + L-Aspartate => PPi + AMP + L-Asparagine | cytosol | 6.3.1.1 | - | -
rxn00347: L-Aspartate ammonia-lyase | L-Aspartate => NH3 + Fumarate | cytosol | 3.5.1.38, 4.3.1.1 | - | -
rxn01434: L-Citrulline:L-aspartate ligase (AMP-forming) | ATP + L-Aspartate + Citrulline <=> PPi + AMP + L-Argininosuccinate | cytosol | 6.3.4.5 | - | -
rxn00802: N-(L-Argininosuccinate) arginie-lyase | L-Argininosuccinate => L-Arginine + Fumarate | cytosol | 4.3.2.1 | - | -
rxn00555: L-Glutamine:D-fructose-6-phosphate aminotransferase (hexose | L-Glutamine + D-fructose-6-phosphate => L-Glutamate + D-Glucosamine phosphate | cytosol | 2.6.1.16 | - | -
rxn00184: L-Glutamate:NADP+ oxidoreductase (deaminating) | NADPH + NH3 + 2-Oxoglutarate + H+ => H2O + NADP + L-Glutamate | cytosol | 1.4.1.3, 1.4.1.4 | - | -
rxn00254: 2-Oxosuccinamate amidohydrolase | H2O + 2-Oxosuccinamate => NH3 + Oxaloacetate | cytosol | 3.5.1.3 | - | -
rxn00278: L-Alanine:NAD+ oxidoreductase (deaminating) | NADH + NH3 + Pyruvate + H+ => H2O + NAD + L-Alanine | cytosol | 1.4.1.1 | - | -